(R)-noradrenaline biosynthesis in Loxia curvirostra

Class: Catecholamine biosynthesis. Proteins placed by automatic annotation (unreviewed entries).

Sub-pathway: (R)-noradrenaline from dopamine
Step 1 of 1: dopamine beta-monooxygenase (EC 1.14.17.1). Genes: Dbh (LOXCUR_R00270, A0A7K7ISA9)
  dopamine + 2 L-ascorbate + O2 = (R)-noradrenaline + 2 monodehydro-L-ascorbate radical + H2O [RHEA:19117]
